Target: NP+001101804
Organism: Rattus norvegicus (translated from human by orthology)
Identifier: NP_001101804

Regulation collected from pathway and interaction resources:
- Phosphorylation at Thr1351 by A0A8I6AVK6 [PhosphoSite, Sparser; PMID 26778753]